Glycogen biosynthesis in Leptothrix cholodnii SP-6

Class: Glycan biosynthesis. Proteins placed by automatic annotation (unreviewed entries).

Member: glucose-1-phosphate adenylyltransferase (EC 2.7.7.27). Genes: glgC (Lcho_1889, B1Y0P8)
  alpha-D-glucose 1-phosphate + ATP + H(+) = ADP-alpha-D-glucose + diphosphate [RHEA:12120]
Other members. Genes: glgB (Lcho_3321, B1Y2C6)
